L-histidine degradation into L-glutamate in Vulcanisaeta distributa DSM 14429

Class: Amino-acid degradation. Proteins placed by automatic annotation (unreviewed entries).

Sub-pathway: N-formimidoyl-L-glutamate from L-histidine
Step 2 of 3: urocanate hydratase (EC 4.2.1.49). Genes: Vdis_2475 (E1QRM6)
  4-imidazolone-5-propanoate = trans-urocanate + H2O [RHEA:13101]
Step 3 of 3: imidazolonepropionase (EC 3.5.2.7). Genes: Vdis_2495 (E1QS28)
  4-imidazolone-5-propanoate + H2O = N-formimidoyl-L-glutamate [RHEA:23660]
